Organism: Kalanchoe fedtschenkoi. Proteins placed by automatic annotation (unreviewed entries).

Member: 2-methoxy-6-polyprenyl-1,4-benzoquinol methylase (EC 2.1.1.201). Genes: COQ5 (A0A7N0TQB8)
  a 2-methoxy-6-(all-trans-polyprenyl)benzene-1,4-diol + S-adenosyl-L-methionine = a 5-methoxy-2-methyl-3-(all-trans-polyprenyl)benzene-1,4-diol + S-adenosyl-L-homocysteine + H(+) [RHEA:28286]
Member: 3-demethylubiquinol 3-O-methyltransferase (EC 2.1.1.64); polyprenyldihydroxybenzoate methyltransferase (EC 2.1.1.114). Genes: COQ3 (A0A7N0V3F8)
  a 3-demethylubiquinol + S-adenosyl-L-methionine = a ubiquinol + S-adenosyl-L-homocysteine + H(+) [RHEA:44380]
  a 3-demethylubiquinone + S-adenosyl-L-methionine = a ubiquinone + S-adenosyl-L-homocysteine [RHEA:81215]
  a 3,4-dihydroxy-5-(all-trans-polyprenyl)benzoate + S-adenosyl-L-methionine = a 4-hydroxy-3-methoxy-5-(all-trans-polyprenyl)benzoate + S-adenosyl-L-homocysteine + H(+) [RHEA:44452]
Member: 4-hydroxybenzoate polyprenyltransferase (EC 2.5.1.39). Genes: Kaladp0008s0612.v1.1 (A0A7N0RDJ4)
  an all-trans-polyprenyl diphosphate + 4-hydroxybenzoate = a 4-hydroxy-3-(all-trans-polyprenyl)benzoate + diphosphate [RHEA:44504]
Member: 4-hydroxy-3-methoxy-5-polyprenylbenzoate decarboxylase (EC 4.1.1.130). Genes: Kaladp0061s0156.v1.1 (A0A7N0UDZ3)
  a 4-hydroxy-3-methoxy-5-(all-trans-polyprenyl)benzoate + H(+) = a 2-methoxy-6-(all-trans-polyprenyl)phenol + CO2 [RHEA:81179]
Member: 4-hydroxy-3-polyprenylbenzoate 5-hydroxylase (EC 1.14.15.45); 2-methoxy-6-polyprenylphenol 4-hydroxylase (EC 1.14.15.46). Genes: COQ6 (A0A7N0V6V6)
  a 4-hydroxy-3-(all-trans-polyprenyl)benzoate + 2 reduced [2Fe-2S]-[ferredoxin] + O2 + 2 H(+) = a 3,4-dihydroxy-5-(all-trans-polyprenyl)benzoate + 2 oxidized [2Fe-2S]-[ferredoxin] + H2O [RHEA:81195]
  a 2-methoxy-6-(all-trans-polyprenyl)phenol + 2 reduced [2Fe-2S]-[ferredoxin] + O2 + 2 H(+) = a 2-methoxy-6-(all-trans-polyprenyl)benzene-1,4-diol + 2 oxidized [2Fe-2S]-[ferredoxin] + H2O [RHEA:81183]
Other members. Genes: Kaladp0090s0080.v1.1 (A0A7N0UXR6)

Pathway: ubiquinone biosynthesis (cofactor biosynthesis) in Kalanchoe fedtschenkoi.
